Phenylalanine metabolism - Clavibacter seminis
KEGG pathway csei00360
Organism: Clavibacter seminis (Prokaryotes > Bacteria > Actinomycetota > Clavibacter)
The steps and any description are KEGG's general ones. This genome's genes are matched to them by orthology.
Only part of this genome's gene assignments is listed here.
Class: Metabolism > Amino acid metabolism

Reactions:
* Phenylpyruvate <=> L-Phenylalanine. L-Phenylalanine + 2-Oxoglutarate <=> Phenylpyruvate + L-Glutamate (R00694, EC 2.6.1.1). Catalysed by aspartate aminotransferase: KYT88_14575.
